Organism: Zea mays
Source: MapMan bin assignment (PLAZA 5.0)

Genes assigned to this bin (3):
- LOC103646558 (uncharacterized LOC103646558)
- LOC100278266 (uncharacterized LOC100278266)
- LOC100276166 (uncharacterized LOC100276166)

MapMan bin: Chromatin organisation > nucleosome remodeling > SWI/SNF chromatin remodeling complexes > BAF-type modules > component GLTSCR
Identifier: 12.4.1.2.4
Parent bin: Chromatin organisation > nucleosome remodeling > SWI/SNF chromatin remodeling complexes > BAF-type modules
